EMBL GEMs Gorillibacterium massiliense G5: Glycerophospholipid metabolism
Organism: Gorillibacterium massiliense G5
111 reactions and 16 genes.
The model file names no subsystems; reactions are grouped by the subsystem or pathway that their identifiers have in BiGG, VMH, KEGG or MetaCyc, so a group may be only a fragment of its pathway.

1. 2-acyl-glycerophospho-ethanolamine acyltransferase (n-C14:0) (2AGPEAT140)
   2-Acyl-sn-glycero-3-phosphoethanolamine (n-C14:0) + ATP + Tetradecanoate (n-C14:0) → AMP + Phosphatidylethanolamine (ditetradecanoyl, n-C14:0) + Diphosphate  (cytosol)

2. 2-acyl-glycerophospho-ethanolamine acyltransferase (n-C16:1) (2AGPEAT161)
   2-Acyl-sn-glycero-3-phosphoethanolamine (n-C16:1) + ATP + Hexadecenoate (n-C16:1) → AMP + Phosphatidylethanolamine (dihexadec-9enoyl, n-C16:1) + Diphosphate  (cytosol)

3. Acyl-(acyl carrier protein):phosphate acyltransferase (C12:0) (ACPPAT120)
   Dodecanoyl-ACP (n-C12:0ACP) + H+ + Phosphate → Acyl carrier protein + Dodecanoly-phosphate (n-C12:0)  (cytosol)
   Genes: WP_040948628.1

4. Acyl-phosphate:glycerol-3-phosphate acyltransferase (C12:0) (APG3PAT120)
   Dodecanoly-phosphate (n-C12:0) + Glycerol 3-phosphate → 1-dodecanoyl-sn-glycerol 3-phosphate + H+ + Phosphate  (cytosol)
   Genes: WP_040951207.1 or WP_040951811.1

5. 1-tetradecanoyl-sn-glycerol 3-phosphate O-acyltransferase (n-C12:0) (AGPAT120), EC 2.3.1.51
   1-dodecanoyl-sn-glycerol 3-phosphate + Dodecanoyl-ACP (n-C12:0ACP) → Acyl carrier protein + 1,2-didodecanoyl-sn-glycerol 3-phosphate  (cytosol)
   Genes: WP_040949818.1

6. CDP-diacylglycerol synthetase (n-C12:0) (DASYN120), EC 2.7.7.41
   CTP + H+ + 1,2-didodecanoyl-sn-glycerol 3-phosphate → CDP-1,2-didodecanoylglycerol + Diphosphate  (cytosol)
   Genes: WP_040948718.1

7. Phosphatidylglycerol synthase (n-C12:0) (PGSA120), EC 2.7.8.5
   CDP-1,2-didodecanoylglycerol + Glycerol 3-phosphate → CMP + H+ + Phosphatidylglycerophosphate (didodecanoyl, n-C12:0)  (cytosol)
   Genes: WP_040948751.1 or WP_052339846.1

8. Phosphatidylglycerol phosphate phosphatase (n-C14:0) (PGPP120), EC 3.1.3.27
   H2O + Phosphatidylglycerophosphate (didodecanoyl, n-C12:0) → Phosphatidylglycerol (didodecanoyl, n-C12:0) + Phosphate  (cytosol)

9. Phosphatidylserine syntase (n-C12:0) (PSSA120), EC 2.7.8.8
   CDP-1,2-didodecanoylglycerol + L-Serine → CMP + H+ + Phosphatidylserine (didodecanoyl, n-C12:0)  (cytosol)
   Genes: WP_040949431.1 or WP_040953157.1

10. Phosphatidylserine decarboxylase (n-C12:0) (PSD120), EC 4.1.1.65
   H+ + Phosphatidylserine (didodecanoyl, n-C12:0) → CO2 + Phosphatidylethanolamine (didodecanoyl, n-C12:0)  (cytosol)

11. Acyl-(acyl carrier protein):phosphate acyltransferase (C14:0) (ACPPAT140)
   H+ + Myristoyl-ACP (n-C14:0ACP) + Phosphate → Acyl carrier protein + Tetradecanoyl-phosphate (n-C14:0)  (cytosol)
   Genes: WP_040948628.1

12. Acyl-phosphate:glycerol-3-phosphate acyltransferase (C14:0) (APG3PAT140)
   Glycerol 3-phosphate + Tetradecanoyl-phosphate (n-C14:0) → 1-tetradecanoyl-sn-glycerol 3-phosphate + H+ + Phosphate  (cytosol)
   Genes: WP_040951207.1 or WP_040951811.1

13. 1-tetradecanoyl-sn-glycerol 3-phosphate O-acyltransferase (n-C14:0) (AGPAT140), EC 2.3.1.51
   1-tetradecanoyl-sn-glycerol 3-phosphate + Myristoyl-ACP (n-C14:0ACP) → Acyl carrier protein + 1,2-ditetradecanoyl-sn-glycerol 3-phosphate  (cytosol)
   Genes: WP_040949818.1

14. CDP-diacylglycerol synthetase (n-C14:0) (DASYN140), EC 2.7.7.41
   CTP + H+ + 1,2-ditetradecanoyl-sn-glycerol 3-phosphate → CDP-1,2-ditetradecanoylglycerol + Diphosphate  (cytosol)
   Genes: WP_040948718.1

15. Phosphatidylglycerol synthase (n-C14:0) (PGSA140)
   CDP-1,2-ditetradecanoylglycerol + Glycerol 3-phosphate → CMP + H+ + Phosphatidylglycerophosphate (ditetradecanoyl, n-C14:0)  (cytosol)
   Genes: WP_040948751.1 or WP_052339846.1

16. Phosphatidylglycerol phosphate phosphatase (n-C14:0) (PGPP140)
   H2O + Phosphatidylglycerophosphate (ditetradecanoyl, n-C14:0) → Phosphatidylglycerol (ditetradecanoyl, n-C14:0) + Phosphate  (cytosol)

17. Acyl-(acyl carrier protein):phosphate acyltransferase (C14:1) (ACPPAT141)
   H+ + Phosphate + Cis-tetradec-7-enoyl-[acyl-carrier protein] (n-C14:1) → Acyl carrier protein + Tetradecanoyl-phosphate (n-C14:1)  (cytosol)
   Genes: WP_040948628.1

18. Acyl-phosphate:glycerol-3-phosphate acyltransferase (C14:1) (APG3PAT141)
   Glycerol 3-phosphate + Tetradecanoyl-phosphate (n-C14:1) → 1-tetradec-7-enoyl-sn-glycerol 3-phosphate + H+ + Phosphate  (cytosol)
   Genes: WP_040951207.1 or WP_040951811.1

19. 1-tetradec-7-enoyl-sn-glycerol 3-phosphate O-acyltransferase (n-C14:1) (AGPAT141), EC 2.3.1.51
   1-tetradec-7-enoyl-sn-glycerol 3-phosphate + Cis-tetradec-7-enoyl-[acyl-carrier protein] (n-C14:1) → Acyl carrier protein + 1,2-ditetradec-7-enoyl-sn-glycerol 3-phosphate  (cytosol)

20. CDP-diacylglycerol synthetase (n-C14:1) (DASYN141), EC 2.7.7.41
   CTP + H+ + 1,2-ditetradec-7-enoyl-sn-glycerol 3-phosphate → CDP-1,2-ditetradec-7-enoylglycerol + Diphosphate  (cytosol)

21. Phosphatidylserine syntase (n-C14:1) (PSSA141)
   CDP-1,2-ditetradec-7-enoylglycerol + L-Serine → CMP + H+ + Phosphatidylserine (ditetradec-7-enoyl, n-C14:1)  (cytosol)
   Genes: WP_040953157.1

22. Phosphatidylserine decarboxylase (n-C14:1) (PSD141)
   H+ + Phosphatidylserine (ditetradec-7-enoyl, n-C14:1) → CO2 + Phosphatidylethanolamine (ditetradec-7-enoyl, n-C14:1)  (cytosol)

23. Acyl-(acyl carrier protein):phosphate acyltransferase (C16:0) (ACPPAT160)
   H+ + Palmitoyl-ACP (n-C16:0ACP) + Phosphate → Acyl carrier protein + Hexadecanoyl-phosphate (n-C16:0)  (cytosol)
   Genes: WP_040948628.1

24. Acyl-phosphate:glycerol-3-phosphate acyltransferase (C16:0) (APG3PAT160)
   Glycerol 3-phosphate + Hexadecanoyl-phosphate (n-C16:0) → 1-hexadecanoyl-sn-glycerol 3-phosphate + H+ + Phosphate  (cytosol)
   Genes: WP_040951207.1 or WP_040951811.1

25. 1-hexadecanoyl-sn-glycerol 3-phosphate O-acyltransferase (n-C16:0) (AGPAT160), EC 2.3.1.51
   1-hexadecanoyl-sn-glycerol 3-phosphate + Palmitoyl-ACP (n-C16:0ACP) → Acyl carrier protein + 1,2-dihexadecanoyl-sn-glycerol 3-phosphate  (cytosol)
   Genes: WP_040949818.1 or WP_040951213.1

26. CDP-diacylglycerol synthetase (n-C16:0) (DASYN160), EC 2.7.7.41
   CTP + H+ + 1,2-dihexadecanoyl-sn-glycerol 3-phosphate → CDP-1,2-dihexadecanoylglycerol + Diphosphate  (cytosol)
   Genes: WP_040948718.1

27. Phosphatidylglycerol synthase (n-C16:0) (PGSA160), EC 2.7.8.5
   CDP-1,2-dihexadecanoylglycerol + Glycerol 3-phosphate → CMP + H+ + Phosphatidylglycerophosphate (dihexadecanoyl, n-C16:0)  (cytosol)
   Genes: WP_040948751.1 or WP_052339846.1

28. Phosphatidylserine syntase (n-C16:0) (PSSA160), EC 2.7.8.8
   CDP-1,2-dihexadecanoylglycerol + L-Serine → CMP + H+ + Phosphatidylserine (dihexadecanoyl, n-C16:0)  (cytosol)
   Genes: WP_040949431.1 or WP_040953157.1

29. Phosphatidylserine decarboxylase (n-C16:0) (PSD160), EC 4.1.1.65
   H+ + Phosphatidylserine (dihexadecanoyl, n-C16:0) → CO2 + Phosphatidylethanolamine (dihexadecanoyl, n-C16:0)  (cytosol)

30. Acyl-(acyl carrier protein):phosphate acyltransferase (C16:1) (ACPPAT161)
   H+ + Cis-hexadec-9-enoyl-[acyl-carrier protein] (n-C16:1) + Phosphate → Acyl carrier protein + Hexadecanoyl-phosphate (n-C16:1)  (cytosol)
   Genes: WP_040948628.1

31. Acyl-phosphate:glycerol-3-phosphate acyltransferase (C16:1) (APG3PAT161)
   Glycerol 3-phosphate + Hexadecanoyl-phosphate (n-C16:1) → 1-hexadec-9-enoyl-sn-glycerol 3-phosphate + H+ + Phosphate  (cytosol)
   Genes: WP_040951207.1 or WP_040951811.1

32. 1-hexadec-7-enoyl-sn-glycerol 3-phosphate O-acyltransferase (n-C16:1) (AGPAT161), EC 2.3.1.51
   1-hexadec-9-enoyl-sn-glycerol 3-phosphate + Cis-hexadec-9-enoyl-[acyl-carrier protein] (n-C16:1) → Acyl carrier protein + 1,2-dihexadec-9-enoyl-sn-glycerol 3-phosphate  (cytosol)
   Genes: WP_040949818.1 or WP_040951213.1

33. CDP-diacylglycerol synthetase (n-C16:1) (DASYN161), EC 2.7.7.41
   CTP + H+ + 1,2-dihexadec-9-enoyl-sn-glycerol 3-phosphate → CDP-1,2-dihexadec-9-enoylglycerol + Diphosphate  (cytosol)
   Genes: WP_040948718.1

34. Phosphatidylglycerol synthase (n-C16:1) (PGSA161), EC 2.7.8.5
   CDP-1,2-dihexadec-9-enoylglycerol + Glycerol 3-phosphate → CMP + H+ + Phosphatidylglycerophosphate (dihexadec-9-enoyl, n-C16:1)  (cytosol)
   Genes: WP_040948751.1 or WP_052339846.1

35. Phosphatidylglycerol phosphate phosphatase (n-C16:1) (PGPP161), EC 3.1.3.27
   H2O + Phosphatidylglycerophosphate (dihexadec-9-enoyl, n-C16:1) → Phosphatidylglycerol (dihexadec-9-enoyl, n-C16:1) + Phosphate  (cytosol)

36. Acyl-(acyl carrier protein):phosphate acyltransferase (C18:0) (ACPPAT180)
   H+ + Octadecanoyl-ACP (n-C18:0ACP) + Phosphate → Acyl carrier protein + Octadecanoyl-phosphate (n-C18:0)  (cytosol)
   Genes: WP_040948628.1

37. Acyl-phosphate:glycerol-3-phosphate acyltransferase (C18:0) (APG3PAT180)
   Glycerol 3-phosphate + Octadecanoyl-phosphate (n-C18:0) → 1-octadecanoyl-sn-glycerol 3-phosphate + H+ + Phosphate  (cytosol)
   Genes: WP_040951207.1 or WP_040951811.1

38. 1-octadecanoyl-sn-glycerol 3-phosphate O-acyltransferase (n-C18:0) (AGPAT180), EC 2.3.1.51
   1-octadecanoyl-sn-glycerol 3-phosphate + Octadecanoyl-ACP (n-C18:0ACP) → Acyl carrier protein + 1,2-dioctadecanoyl-sn-glycerol 3-phosphate  (cytosol)
   Genes: WP_040949818.1 or WP_040951213.1

39. CDP-diacylglycerol synthetase (n-C18:0) (DASYN180), EC 2.7.7.41
   CTP + H+ + 1,2-dioctadecanoyl-sn-glycerol 3-phosphate → CDP-1,2-dioctadecanoylglycerol + Diphosphate  (cytosol)
   Genes: WP_040948718.1

40. Phosphatidylglycerol synthase (n-C18:0) (PGSA180), EC 2.7.8.5
   CDP-1,2-dioctadecanoylglycerol + Glycerol 3-phosphate → CMP + H+ + Phosphatidylglycerophosphate (dioctadecanoyl, n-C18:0)  (cytosol)
   Genes: WP_040948751.1 or WP_052339846.1

41. Phosphatidylglycerol phosphate phosphatase (n-C18:0) (PGPP180), EC 3.1.3.27
   H2O + Phosphatidylglycerophosphate (dioctadecanoyl, n-C18:0) → Phosphatidylglycerol (dioctadecanoyl, n-C18:0) + Phosphate  (cytosol)

42. Phosphatidylserine syntase (n-C18:0) (PSSA180), EC 2.7.8.8
   CDP-1,2-dioctadecanoylglycerol + L-Serine → CMP + H+ + Phosphatidylserine (dioctadecanoyl, n-C18:0)  (cytosol)
   Genes: WP_040949431.1 or WP_040953157.1

43. Phosphatidylserine decarboxylase (n-C18:0) (PSD180), EC 4.1.1.65
   H+ + Phosphatidylserine (dioctadecanoyl, n-C18:0) → CO2 + Phosphatidylethanolamine (dioctadecanoyl, n-C18:0)  (cytosol)

44. Acyl-(acyl carrier protein):phosphate acyltransferase (C18:1) (ACPPAT181)
   H+ + Cis-octadec-11-enoyl-[acyl-carrier protein] (n-C18:1) + Phosphate → Acyl carrier protein + Octadecanoyl-phosphate (n-C18:1)  (cytosol)
   Genes: WP_040948628.1

45. Acyl-phosphate:glycerol-3-phosphate acyltransferase (C18:1) (APG3PAT181)
   Glycerol 3-phosphate + Octadecanoyl-phosphate (n-C18:1) → 1-octadec-11-enoyl-sn-glycerol 3-phosphate + H+ + Phosphate  (cytosol)
   Genes: WP_040951207.1 or WP_040951811.1

46. 1-octadec-7-enoyl-sn-glycerol 3-phosphate O-acyltransferase (n-C18:1) (AGPAT181), EC 2.3.1.51
   1-octadec-11-enoyl-sn-glycerol 3-phosphate + Cis-octadec-11-enoyl-[acyl-carrier protein] (n-C18:1) → Acyl carrier protein + 1,2-dioctadec-11-enoyl-sn-glycerol 3-phosphate  (cytosol)
   Genes: WP_040949818.1 or WP_040951213.1

47. CDP-diacylglycerol synthetase (n-C18:1) (DASYN181), EC 2.7.7.41
   CTP + H+ + 1,2-dioctadec-11-enoyl-sn-glycerol 3-phosphate → CDP-1,2-dioctadec-11-enoylglycerol + Diphosphate  (cytosol)
   Genes: WP_040948718.1

48. Phosphatidylglycerol synthase (n-C18:1) (PGSA181), EC 2.7.8.5
   CDP-1,2-dioctadec-11-enoylglycerol + Glycerol 3-phosphate → CMP + H+ + Phosphatidylglycerophosphate (dioctadec-11-enoyl, n-C18:1)  (cytosol)
   Genes: WP_040948751.1 or WP_052339846.1

49. Phosphatidylglycerol phosphate phosphatase (n-C18:1) (PGPP181), EC 3.1.3.27
   H2O + Phosphatidylglycerophosphate (dioctadec-11-enoyl, n-C18:1) → Phosphatidylglycerol (dioctadec-11-enoyl, n-C18:1) + Phosphate  (cytosol)

50. Aldose reductase (acetol) (ALR4x)
   Acetol + H+ + NADH → (R)-Propane-1,2-diol + NAD+  (cytosol)
   Genes: WP_040950844.1

51. Diacylglycerol kinase (n-C12:0) (DAGK120)
   1,2-Diacyl-sn-glycerol (didodecanoyl, n-C12:0) + ATP → ADP + H+ + 1,2-didodecanoyl-sn-glycerol 3-phosphate  (cytosol)
   Genes: WP_081756631.1

52. Diacylglycerol kinase (n-C14:0) (DAGK140)
   1,2-Diacyl-sn-glycerol (ditetradecanoyl, n-C14:0) + ATP → ADP + H+ + 1,2-ditetradecanoyl-sn-glycerol 3-phosphate  (cytosol)
   Genes: WP_081756631.1

53. Diacylglycerol kinase (n-C16:0) (DAGK160), EC 2.7.1.107
   1,2-Diacyl-sn-glycerol (dihexadecanoyl, n-C16:0) + ATP → ADP + H+ + 1,2-dihexadecanoyl-sn-glycerol 3-phosphate  (cytosol)
   Genes: WP_081756631.1

54. Diacylglycerol kinase (n-C16:1) (DAGK161)
   1,2-Diacyl-sn-glycerol (dihexadec-9-enoyl, n-C16:1) + ATP → ADP + H+ + 1,2-dihexadec-9-enoyl-sn-glycerol 3-phosphate  (cytosol)
   Genes: WP_081756631.1

55. Diacylglycerol kinase (n-C18:0) (DAGK180)
   1,2-Diacyl-sn-glycerol (dioctadecanoyl, n-C18:0) + ATP → ADP + H+ + 1,2-dioctadecanoyl-sn-glycerol 3-phosphate  (cytosol)
   Genes: WP_081756631.1

56. Diacylglycerol kinase (n-C18:1) (DAGK181)
   1,2-Diacyl-sn-glycerol (dioctadec-11-enoyl, n-C18:1) + ATP → ADP + H+ + 1,2-dioctadec-11-enoyl-sn-glycerol 3-phosphate  (cytosol)
   Genes: WP_081756631.1

57. Lysophospholipase L2 (2-acylglycerophosphoethanolamine, n-C12:0) (LPLIPAL2E120)
   2-Acyl-sn-glycero-3-phosphoethanolamine (n-C12:0) + H2O → Dodecanoate (n-C12:0) + Sn-Glycero-3-phosphoethanolamine + H+  (cytosol)

58. 2-acyl-glycerophospho-glycerol acyltransferase (n-C12:0) (2AGPGAT120)
   2-Acyl-sn-glycero-3-phosphoglycerol (n-C12:0) + ATP + Dodecanoate (n-C12:0) → AMP + Phosphatidylglycerol (didodecanoyl, n-C12:0) + Diphosphate  (cytosol)

59. Glycerophosphodiester phosphodiesterase (Glycerophosphoethanolamine) (GPDDA2), EC 3.1.4.46
   Sn-Glycero-3-phosphoethanolamine + H2O → Ethanolamine + Glycerol 3-phosphate + H+  (cytosol)
   Genes: WP_040950609.1 or WP_040953004.1

60. Glycerol-3-phosphate acyltransferase (C12:0) (G3PAT120), EC 2.3.1.15
   Dodecanoyl-ACP (n-C12:0ACP) + Glycerol 3-phosphate → 1-dodecanoyl-sn-glycerol 3-phosphate + Acyl carrier protein  (cytosol)
   Genes: WP_040948628.1

61. Glycerol-3-phosphate acyltransferase (C14:0) (G3PAT140), EC 2.3.1.15
   Glycerol 3-phosphate + Myristoyl-ACP (n-C14:0ACP) → 1-tetradecanoyl-sn-glycerol 3-phosphate + Acyl carrier protein  (cytosol)
   Genes: WP_040948628.1

62. Glycerol-3-phosphate acyltransferase (C16:0) (G3PAT160), EC 2.3.1.15
   Glycerol 3-phosphate + Palmitoyl-ACP (n-C16:0ACP) → 1-hexadecanoyl-sn-glycerol 3-phosphate + Acyl carrier protein  (cytosol)
   Genes: WP_040948628.1 or WP_040951207.1

63. Glycerol-3-phosphate acyltransferase (C16:1) (G3PAT161), EC 2.3.1.15
   Glycerol 3-phosphate + Cis-hexadec-9-enoyl-[acyl-carrier protein] (n-C16:1) → 1-hexadec-9-enoyl-sn-glycerol 3-phosphate + Acyl carrier protein  (cytosol)
   Genes: WP_040948628.1 or WP_040951207.1

64. Glycerol-3-phosphate acyltransferase (C18:0) (G3PAT180), EC 2.3.1.15
   Glycerol 3-phosphate + Octadecanoyl-ACP (n-C18:0ACP) → 1-octadecanoyl-sn-glycerol 3-phosphate + Acyl carrier protein  (cytosol)
   Genes: WP_040948628.1 or WP_040951207.1

65. Glycerol-3-phosphate acyltransferase (C18:1) (G3PAT181), EC 2.3.1.15
   Glycerol 3-phosphate + Cis-octadec-11-enoyl-[acyl-carrier protein] (n-C18:1) → 1-octadec-11-enoyl-sn-glycerol 3-phosphate + Acyl carrier protein  (cytosol)
   Genes: WP_040948628.1 or WP_040951207.1

66. Glycerol-3-phosphate dehydrogenase (NAD) (G3PD1), EC 1.1.1.94
   Glycerol 3-phosphate + NAD+ ⇌ Dihydroxyacetone phosphate + H+ + NADH  (cytosol)
   Genes: WP_040951206.1

67. Lysophospholipase L2 (2-acylglycerophosphoethanolamine, n-C14:1) (LPLIPAL2E141)
   2-Acyl-sn-glycero-3-phosphoethanolamine (n-C14:1) + H2O → Sn-Glycero-3-phosphoethanolamine + H+ + Tetradecenoate (n-C14:1)  (cytosol)

68. 2-acyl-glycerophospho-ethanolamine acyltransferase (n-C14:1) (2AGPEAT141)
   2-Acyl-sn-glycero-3-phosphoethanolamine (n-C14:1) + ATP + Tetradecenoate (n-C14:1) → AMP + Phosphatidylethanolamine (ditetradec-7-enoyl, n-C14:1) + Diphosphate  (cytosol)

69. Lysophospholipase L2 (2-acylglycerophosphoethanolamine, n-C16:0) (LPLIPAL2E160), EC 3.1.1.5
   2-Acyl-sn-glycero-3-phosphoethanolamine (n-C16:0) + H2O → Sn-Glycero-3-phosphoethanolamine + H+ + Hexadecanoate (n-C16:0)  (cytosol)
   Genes: WP_040948793.1

70. 2-acyl-glycerophospho-glycerol acyltransferase (n-C16:0) (2AGPGAT160)
   2-Acyl-sn-glycero-3-phosphoglycerol (n-C16:0) + ATP + Hexadecanoate (n-C16:0) → AMP + Phosphatidylglycerol (dihexadecanoyl, n-C16:0) + Diphosphate  (cytosol)

71. Lysophospholipase L2 (2-acylglycerophosphoethanolamine, n-C18:0) (LPLIPAL2E180), EC 3.1.1.5
   2-Acyl-sn-glycero-3-phosphoethanolamine (n-C18:0) + H2O → Sn-Glycero-3-phosphoethanolamine + H+ + Octadecanoate (n-C18:0)  (cytosol)
   Genes: WP_040948793.1

72. Lysophospholipase L2 (2-acylglycerophosphoglycerol, n-C18:1) (LPLIPAL2G181)
   2-Acyl-sn-glycero-3-phosphoglycerol (n-C18:1) + H2O → Glycerophosphoglycerol + H+ + Octadecenoate (n-C18:1)  (cytosol)

73. Glycerophosphodiester phosphodiesterase (Glycerophosphoglycerol) (GPDDA4), EC 3.1.4.46
   Glycerophosphoglycerol + H2O → Glycerol + Glycerol 3-phosphate + H+  (cytosol)
   Genes: WP_040950609.1 or WP_040953004.1

74. Phosphatidate phosphatase (periplasmic, n-C14:0) (PAPA140pp)
   H2O + 1,2-ditetradecanoyl-sn-glycerol 3-phosphate → 1,2-Diacyl-sn-glycerol (ditetradecanoyl, n-C14:0) + Phosphate  (periplasm)

75. Phosphatidate phosphatase (periplasmic, n-C16:1) (PAPA161pp)
   H2O + 1,2-dihexadec-9-enoyl-sn-glycerol 3-phosphate → 1,2-Diacyl-sn-glycerol (dihexadec-9-enoyl, n-C16:1) + Phosphate  (periplasm)

76. Phosphatidate phosphatase (periplasmic, n-C18:1) (PAPA181pp)
   H2O + 1,2-dioctadec-11-enoyl-sn-glycerol 3-phosphate → 1,2-Diacyl-sn-glycerol (dioctadec-11-enoyl, n-C18:1) + Phosphate  (periplasm)

77. Phosphatidylglycerol phosphate phosphatase (periplasm, n-C14:0) (PGPP120pp), EC 3.1.3.27
   H2O + Phosphatidylglycerophosphate (didodecanoyl, n-C12:0) → Phosphatidylglycerol (didodecanoyl, n-C12:0) + Phosphate  (periplasm)

78. Cardiolipin synthase (periplasmic, n-C12:0) (CLPNS120pp)
   2 Phosphatidylglycerol (didodecanoyl, n-C12:0) ⇌ Cardiolipin (tetradodecanoyl, n-C12:0) + Glycerol  (periplasm)

79. Cardiolipin hydrolase (periplasm, n-C12:0) (CLPNH120pp)
   Cardiolipin (tetradodecanoyl, n-C12:0) + H2O → H+ + 1,2-didodecanoyl-sn-glycerol 3-phosphate + Phosphatidylglycerol (didodecanoyl, n-C12:0)  (periplasm)

80. Phosphatidate phosphatase (periplasmic, n-C12:0) (PAPA120pp)
   H2O + 1,2-didodecanoyl-sn-glycerol 3-phosphate → 1,2-Diacyl-sn-glycerol (didodecanoyl, n-C12:0) + Phosphate  (periplasm)

81. Phospholipase A1 (phosphatidylglycerol, n-C12:0) (periplasm) (PLIPA1G120pp)
   H2O + Phosphatidylglycerol (didodecanoyl, n-C12:0) → 2-Acyl-sn-glycero-3-phosphoglycerol (n-C12:0) + Dodecanoate (n-C12:0) + H+  (periplasm)

82. Phospholipase A2 (phosphatidylglycerol, n-C12:0) (periplasm) (PLIPA2G120pp)
   H2O + Phosphatidylglycerol (didodecanoyl, n-C12:0) → 1-Acyl-sn-glycero-3-phosphoglycerol (n-C12:0) + Dodecanoate (n-C12:0) + H+  (periplasm)

83. Lysophospholipase L1 (2-acylglycerophosphoglycerol, n-C12:0) (periplasm) (LPLIPAL1G120pp)
   1-Acyl-sn-glycero-3-phosphoglycerol (n-C12:0) + H2O → Dodecanoate (n-C12:0) + Glycerophosphoglycerol + H+  (periplasm)

84. Glycerophosphodiester phosphodiesterase (Glycerophosphoglycerol) (GPDDA4pp), EC 3.1.4.46
   Glycerophosphoglycerol + H2O → Glycerol + Glycerol 3-phosphate + H+  (periplasm)

85. Cardiolipin synthase (periplasmic, n-C16:0) (CLPNS160pp)
   2 Phosphatidylglycerol (dihexadecanoyl, n-C16:0) ⇌ Cardiolipin (tetrahexadecanoyl, n-C16:0) + Glycerol  (periplasm)

86. Cardiolipin hydrolase (periplasm, n-C16:0) (CLPNH160pp)
   Cardiolipin (tetrahexadecanoyl, n-C16:0) + H2O → H+ + 1,2-dihexadecanoyl-sn-glycerol 3-phosphate + Phosphatidylglycerol (dihexadecanoyl, n-C16:0)  (periplasm)

87. Phosphatidate phosphatase (periplasmic, n-C16:0) (PAPA160pp), EC 3.1.3.4
   H2O + 1,2-dihexadecanoyl-sn-glycerol 3-phosphate → 1,2-Diacyl-sn-glycerol (dihexadecanoyl, n-C16:0) + Phosphate  (periplasm)

88. Phospholipase A1 (phosphatidylglycerol, n-C16:0) (periplasm) (PLIPA1G160pp)
   H2O + Phosphatidylglycerol (dihexadecanoyl, n-C16:0) → 2-Acyl-sn-glycero-3-phosphoglycerol (n-C16:0) + H+ + Hexadecanoate (n-C16:0)  (periplasm)

89. Phospholipase A2 (phosphatidylglycerol, n-C16:0) (periplasm) (PLIPA2G160pp)
   H2O + Phosphatidylglycerol (dihexadecanoyl, n-C16:0) → 1-Acyl-sn-glycero-3-phosphoglycerol (n-C16:0) + H+ + Hexadecanoate (n-C16:0)  (periplasm)

90. Lysophospholipase L1 (2-acylglycerophosphoglycerol, n-C16:0) (periplasm) (LPLIPAL1G160pp)
   1-Acyl-sn-glycero-3-phosphoglycerol (n-C16:0) + H2O → Glycerophosphoglycerol + H+ + Hexadecanoate (n-C16:0)  (periplasm)

91. Cardiolipin synthase (periplasmic, n-C18:0) (CLPNS180pp)
   2 Phosphatidylglycerol (dioctadecanoyl, n-C18:0) ⇌ Cardiolipin (tetraoctadecanoyl, n-C18:0) + Glycerol  (periplasm)

92. Cardiolipin hydrolase (periplasm, n-C18:0) (CLPNH180pp)
   Cardiolipin (tetraoctadecanoyl, n-C18:0) + H2O → H+ + 1,2-dioctadecanoyl-sn-glycerol 3-phosphate + Phosphatidylglycerol (dioctadecanoyl, n-C18:0)  (periplasm)

93. Phosphatidate phosphatase (periplasmic, n-C18:0) (PAPA180pp)
   H2O + 1,2-dioctadecanoyl-sn-glycerol 3-phosphate → 1,2-Diacyl-sn-glycerol (dioctadecanoyl, n-C18:0) + Phosphate  (periplasm)

94. Phospholipase A2 (phosphatidylglycerol, n-C18:0) (periplasm) (PLIPA2G180pp)
   H2O + Phosphatidylglycerol (dioctadecanoyl, n-C18:0) → 1-Acyl-sn-glycero-3-phosphoglycerol (n-C18:0) + H+ + Octadecanoate (n-C18:0)  (periplasm)

95. Lysophospholipase L1 (2-acylglycerophosphoglycerol, n-C18:0) (periplasm) (LPLIPAL1G180pp)
   1-Acyl-sn-glycero-3-phosphoglycerol (n-C18:0) + H2O → Glycerophosphoglycerol + H+ + Octadecanoate (n-C18:0)  (periplasm)

96. Phosphatidylglycerol phosphate phosphatase (periplasm, n-C14:0) (PGPP140pp)
   H2O + Phosphatidylglycerophosphate (ditetradecanoyl, n-C14:0) → Phosphatidylglycerol (ditetradecanoyl, n-C14:0) + Phosphate  (periplasm)

97. Phospholipase A2 (phosphatidylglycerol, n-C14:0) (periplasm) (PLIPA2G140pp)
   H2O + Phosphatidylglycerol (ditetradecanoyl, n-C14:0) → 1-Acyl-sn-glycero-3-phosphoglycerol (n-C14:0) + H+ + Tetradecanoate (n-C14:0)  (periplasm)

98. Lysophospholipase L1 (2-acylglycerophosphoglycerol, n-C14:0) (periplasm) (LPLIPAL1G140pp)
   1-Acyl-sn-glycero-3-phosphoglycerol (n-C14:0) + H2O → Glycerophosphoglycerol + H+ + Tetradecanoate (n-C14:0)  (periplasm)

99. Phosphatidylglycerol phosphate phosphatase (periplasm, n-C16:0) (PGPP160pp), EC 3.1.3.27
   H2O + Phosphatidylglycerophosphate (dihexadecanoyl, n-C16:0) → Phosphatidylglycerol (dihexadecanoyl, n-C16:0) + Phosphate  (periplasm)

100. Phosphatidylglycerol phosphate phosphatase (periplasm, n-C16:1) (PGPP161pp), EC 3.1.3.27
   H2O + Phosphatidylglycerophosphate (dihexadec-9-enoyl, n-C16:1) → Phosphatidylglycerol (dihexadec-9-enoyl, n-C16:1) + Phosphate  (periplasm)

101. Phospholipase A2 (phosphatidylglycerol, n-C16:1) (periplasm) (PLIPA2G161pp)
   H2O + Phosphatidylglycerol (dihexadec-9-enoyl, n-C16:1) → 1-Acyl-sn-glycero-3-phosphoglycerol (n-C16:1) + H+ + Hexadecenoate (n-C16:1)  (periplasm)

102. Lysophospholipase L1 (2-acylglycerophosphoglycerol, n-C16:1) (periplasm) (LPLIPAL1G161pp)
   1-Acyl-sn-glycero-3-phosphoglycerol (n-C16:1) + H2O → Glycerophosphoglycerol + H+ + Hexadecenoate (n-C16:1)  (periplasm)

103. Phosphatidylglycerol phosphate phosphatase (periplasm, n-C18:0) (PGPP180pp), EC 3.1.3.27
   H2O + Phosphatidylglycerophosphate (dioctadecanoyl, n-C18:0) → Phosphatidylglycerol (dioctadecanoyl, n-C18:0) + Phosphate  (periplasm)

104. Phosphatidylglycerol phosphate phosphatase (periplasm, n-C18:1) (PGPP181pp), EC 3.1.3.27
   H2O + Phosphatidylglycerophosphate (dioctadec-11-enoyl, n-C18:1) → Phosphatidylglycerol (dioctadec-11-enoyl, n-C18:1) + Phosphate  (periplasm)

105. Phospholipase A1 (phosphatidylglycerol, n-C18:1) (periplasm) (PLIPA1G181pp)
   H2O + Phosphatidylglycerol (dioctadec-11-enoyl, n-C18:1) → 2-Acyl-sn-glycero-3-phosphoglycerol (n-C18:1) + H+ + Octadecenoate (n-C18:1)  (periplasm)

106. Phospholipase A1 (phosphatidylethanolamine, n-C12:0) (periplasm) (PLIPA1E120pp)
   H2O + Phosphatidylethanolamine (didodecanoyl, n-C12:0) → 2-Acyl-sn-glycero-3-phosphoethanolamine (n-C12:0) + Dodecanoate (n-C12:0) + H+  (periplasm)

107. Phospholipase A1 (phosphatidylethanolamine, n-C14:0) (periplasm) (PLIPA1E140pp)
   H2O + Phosphatidylethanolamine (ditetradecanoyl, n-C14:0) → 2-Acyl-sn-glycero-3-phosphoethanolamine (n-C14:0) + H+ + Tetradecanoate (n-C14:0)  (periplasm)

108. Phospholipase A1 (phosphatidylethanolamine, n-C14:1) (periplasm) (PLIPA1E141pp)
   H2O + Phosphatidylethanolamine (ditetradec-7-enoyl, n-C14:1) → 2-Acyl-sn-glycero-3-phosphoethanolamine (n-C14:1) + H+ + Tetradecenoate (n-C14:1)  (periplasm)

109. Phospholipase A1 (phosphatidylethanolamine, n-C16:0) (periplasm) (PLIPA1E160pp), EC 3.1.1.32
   H2O + Phosphatidylethanolamine (dihexadecanoyl, n-C16:0) → 2-Acyl-sn-glycero-3-phosphoethanolamine (n-C16:0) + H+ + Hexadecanoate (n-C16:0)  (periplasm)

110. Phospholipase A1 (phosphatidylethanolamine, n-C16:1) (periplasm) (PLIPA1E161pp)
   H2O + Phosphatidylethanolamine (dihexadec-9enoyl, n-C16:1) → 2-Acyl-sn-glycero-3-phosphoethanolamine (n-C16:1) + H+ + Hexadecenoate (n-C16:1)  (periplasm)

111. Phospholipase A1 (phosphatidylethanolamine, n-C18:0) (periplasm) (PLIPA1E180pp), EC 3.1.1.32
   H2O + Phosphatidylethanolamine (dioctadecanoyl, n-C18:0) → 2-Acyl-sn-glycero-3-phosphoethanolamine (n-C18:0) + H+ + Octadecanoate (n-C18:0)  (periplasm)